A KEGG organism pathway
Organism: Chiloscyllium plagiosum (whitespotted bambooshark) (Eukaryotes > Animals > other Vertebrates > Cartilaginous fishes)
Genes are placed on KEGG's reference pathway by orthology. The organism may not use every step.

[Interactions and regulation (reference wiring, genes placed by orthology)]
- amfra activates the complex of uba52 group (uba52, rps27a, 122561893 [RP-L40e], 122550874 [UBB_C]) + mfn2 group (mfn2, rhot1a, rhot2, fkbp16, fkbp8, tomm70, 122555938 [MFN1], 122562816 [FKBP8]) by ubiquitination.
- smurf1/smurf2 activates the complex of uba52 group + mfn2 group by ubiquitination.
- traf2b/122541173 [TRAF2]/122541513 [TRAF2] activates the complex of uba52 group + mfn2 group by ubiquitination.
- marchf5/122543066 [MARCH5] activates the complex of uba52 group + mfn2 group by ubiquitination.
- ambra1a activates pink1 and huwe1.
- pink1 activates bcl2l1 by phosphorylation.
- bcl2l1 inhibits pgam5.
- pgam5 inhibits fundc1 by dephosphorylation.
- fundc1 binds gabarapa group (gabarapa, gabarapl2, map1lc3c, 122553204 [MAP1LC], 122558728 [MAP1LC], 122560259 [MAP1LC]).
- huwe1 activates the complex of uba52 group + mfn2 group by ubiquitination.
- The complex of pink1 + tomm70 + tomm7 activates siah1, 122542522 [ARIH1] and becn1.
- The complex of pink1 + tomm70 + tomm7 activates prkn by phosphorylation.
- 122542522 [ARIH1] activates the complex of uba52 group + mfn2 group by ubiquitination.
- siah1 activates the complex of uba52 group + mfn2 group by ubiquitination.
- prkn activates the complex of uba52 group + mfn2 group by ubiquitination.
- prkn inhibits mfn2.
- mfn2 binds opa1.
- mul1/mul1a activates the complex of uba52 group + mfn2 group by ubiquitination.
- tbk1/122562920 [TBK1] activates sqstm1, 122539753 [CALCOCO2] and optn by phosphorylation.
- 122539753 [CALCOCO2] binds gabarapa group.
- sqstm1 binds gabarapa group.
- optn binds gabarapa group.
- usp8 activates prkn.
- usp15 inhibits mfn2 group.
- mfn2 group binds tax1bp1b, sqstm1, 122539753 [CALCOCO2], optn and nbr1a.
- tax1bp1b binds gabarapa group.
- nbr1a binds gabarapa group.
- usp30 inhibits mfn2 group.
- csnk2a2b group (csnk2a2b, csnk2b, zgc:86598, 122560280 [CSNK2A]) inhibits fundc1 by phosphorylation.
- 122560199 [SRC] inhibits fundc1 by phosphorylation.
- ulk1b activates fundc1, bnip3/122553835 [BNIP3] and 122543073 [BNIP3L] by phosphorylation.
- 122543073 [BNIP3L] binds gabarapa group.
- bnip3/122553835 [BNIP3] binds gabarapa group.
- eif2ak3 activates eif2s1b by phosphorylation.
- eif2s1b activates atf4a.
- atf4a induces expression of prkn.
- nras group (nras, mrasa, rras2, 122557741 [HRAS], 122542641 [KRAS], 122561572 [KRAS], 122542118 [RRAS2]) indirectly activates hif1aa.
- hif1aa induces expression of bnip3/122553835 [BNIP3] and 122543073 [BNIP3L].
- mapk8a/mapk10/122556642 [JNK] activates jun by phosphorylation.
- 122560268 [transcription factor E2F1] induces expression of bnip3/122553835 [BNIP3].
- bcl2l13 binds gabarapa group.
- fkbp16/fkbp8/122562816 [FKBP8] binds gabarapa group.
- mul1/mul1a binds gabarapa group.
- 122559551 [SAM50] binds gabarapa group.
- nlrx1 binds gabarapa group.
- mtx2/mtx3 binds gabarapa group.
- foxo3b activates cited2.
- cited2 represses expression of 122543073 [BNIP3L].
- tp53 induces expression of 122543073 [BNIP3L].
- rabgef1 activates rab5b group (rab5b, rab5c, 122549941 [RAB5A], 122543337 [RAB5B]).
- The complex of mon1a/122546207 [MON1] + ccz1 activates rab7a/122542049 [RAB7A]/122562967 [RAB7B].
- prkn indirectly activates 122555466 [MITF]/122559083 [MITF] and tfeb.
- fis1 activates tbc1d15/tbc1d17/si:dkey-238d18.4.
- tbc1d15/tbc1d17/si:dkey-238d18.4 activates rab7a/122542049 [RAB7A]/122562967 [RAB7B].

[Genes]
- 122557741: GTPase HRas [K02833]
- 122561893: ubiquitin [K02927]
- uba52 (122565120): ubiquitin-60S ribosomal protein L40 [K02927]
- rps27a (122552876): ubiquitin-40S ribosomal protein S27a [K02977]
- zgc:86598 (122550203): STKc_CK2_alpha domain-containing protein isoform X1 [K03097; EC 2.7.11.1]
- csnk2a2b (122558556): casein kinase II subunit alpha' isoform X1 [K03097; EC 2.7.11.1]
- 122560280: casein kinase II subunit alpha isoform X1 [K03097; EC 2.7.11.1]
- csnk2b (122541516): casein kinase II subunit beta [K03115]
- 122541173: TNF receptor-associated factor 2-like [K03173; EC 2.3.2.27]
- 122541513: TNF receptor-associated factor 2-like isoform X1 [K03173; EC 2.3.2.27]
- traf2b (122564593): TNF receptor-associated factor 2-like [K03173; EC 2.3.2.27]
- eif2s1b (122553710): eukaryotic translation initiation factor 2 subunit 1b [K03237]
- atf4a (122542265): cyclic AMP-dependent transcription factor ATF-4 [K04374]
- mapk8a (122541809): mitogen-activated protein kinase 8 isoform X1 [K04440; EC 2.7.11.24]
- mapk10 (122552873): mitogen-activated protein kinase 10 isoform X1 [K04440; EC 2.7.11.24]
- 122556642: mitogen-activated protein kinase 9 isoform X1 [K04440; EC 2.7.11.24]
- jun (122554377): transcription factor AP-1 [K04448]
- tp53 (122543388): cellular tumor antigen p53 [K04451]
- siah1 (122558399): E3 ubiquitin-protein ligase Siah1 [K04506; EC 2.3.2.27]
- prkn (122552975): E3 ubiquitin-protein ligase parkin isoform X1 [K04556; EC 2.3.2.31]
- bcl2l1 (122559982): apoptosis regulator R11-like isoform X1 [K04570]
- smurf1 (122560536): E3 ubiquitin-protein ligase SMURF1 isoform X1 [K04678; EC 2.3.2.26]
- smurf2 (122562269): E3 ubiquitin-protein ligase SMURF2 isoform X1 [K04678; EC 2.3.2.26]
- tbk1 (122559844): serine/threonine-protein kinase TBK1 [K05410; EC 2.7.11.10]
- 122562920: serine/threonine-protein kinase TBK1-like [K05410; EC 2.7.11.10]
- pink1 (122540285): serine/threonine-protein kinase PINK1, mitochondrial isoform X1 [K05688; EC 2.7.11.1]
- 122560199: proto-oncogene tyrosine-protein kinase Src-like isoform X1 [K05704; EC 2.7.10.2]
- mfn2 (122540337): mitofusin-2 [K06030; EC 3.6.5.-]
- 122559551: outer membrane protein insertion porin family [K07277]
- 122542641: GTPase HRas-like [K07827]
- 122561572: GTPase KRas isoform X1 [K07827]
- nras (122563298): GTPase NRas [K07828]
- 122542118: Ras-related protein R-Ras2 [K07830]
- rras2 (122557788): ras-related protein R-Ras2 isoform X1 [K07830]
- mrasa (122551778): ras-related protein M-Ras [K07831]
- rhot1a (122562292): mitochondrial Rho GTPase 1 [K07870; EC 3.6.5.-]
- rhot2 (122560619): mitochondrial Rho GTPase 2 [K07871; EC 3.6.5.-]
- 122549941: ras-related protein Rab-5A [K07887]
- 122543337: ras-related protein Rab-5B isoform X1 [K07888]
- rab5b (122551291): ras-related protein Rab-5B [K07888]
- rab5c (122539848): ras-related protein Rab-5C [K07889]
- 122542049: ras-related protein Rab-7a-like [K07897; EC 3.6.5.2]
- rab7a (122558797): ras-related protein Rab-7a [K07897; EC 3.6.5.2]
- 122562967: ras-related protein Rab-7b-like [K07898]
- hif1aa (122553458): hypoxia inducible factor 1 subunit alpha a isoform X1 [K08268]
- becn1 (122539863): beclin-1 isoform X1 [K08334]
- gabarapa (122543386): GABA(A) receptor-associated protein a [K08341]
- gabarapl2 (122558301): gamma-aminobutyric acid receptor-associated protein-like 2 [K08341]
- 122550874: polyubiquitin-B [K08770]
- eif2ak3 (122554077): eukaryotic translation initiation factor 2-alpha kinase 3 isoform X1 [K08860; EC 2.7.11.1]
- foxo3b (122548433): forkhead box protein O3B [K09408]
- 122555466: microphthalmia-associated transcription factor-like [K09455]
- 122559083: microphthalmia-associated transcription factor-like isoform X1 [K09455]
- fkbp16 (122541053): FKBP prolyl isomerase 16 isoform X1 [K09574; EC 5.2.1.8]
- 122562816: peptidyl-prolyl cis-trans isomerase FKBP8-like [K09574; EC 5.2.1.8]
- fkbp8 (122565492): peptidyl-prolyl cis-trans isomerase FKBP8 isoform X1 [K09574; EC 5.2.1.8]
- map1lc3c (122547702): microtubule-associated proteins 1A/1B light chain 3C [K10435]
- 122553204: microtubule-associated proteins 1A/1B light chain 3C-like [K10435]
- 122558728: microtubule-associated proteins 1A/1B light chain 3B-like [K10435]
- 122560259: microtubule-associated proteins 1A/1B light chain 3A isoform X1 [K10435]
- huwe1 (122542365): E3 ubiquitin-protein ligase HUWE1 isoform X1 [K10592; EC 2.3.2.26]
- amfra (122558563): autocrine motility factor receptor a isoform X1 [K10636; EC 2.3.2.36]
- 122543066: E3 ubiquitin-protein ligase MARCHF5-like [K10660; EC 2.3.2.27]
- marchf5 (122561099): E3 ubiquitin-protein ligase MARCH5 [K10660; EC 2.3.2.27]
- usp8 (122539583): ubiquitin carboxyl-terminal hydrolase 8 isoform X1 [K11839; EC 3.4.19.12]
- usp30 (122562559): ubiquitin carboxyl-terminal hydrolase 30-like [K11851; EC 3.4.19.12]
- 122542522: E3 ubiquitin-protein ligase ARIH1 [K11968; EC 2.3.2.31]
- nlrx1 (122540587): NLR family member X1 [K12653]
- vcp (122548897): transitional endoplasmic reticulum ATPase [K13525]
- 122552381: transitional endoplasmic reticulum ATPase-like [K13525]
- sqstm1 (122556464): sequestosome-1 [K14381]
- 122553835: BCL2/adenovirus E1B 19 kDa protein-interacting protein 3-like isoform X1 [K15464]
- bnip3 (122561387): BCL2/adenovirus E1B 19 kDa protein-interacting protein 3 [K15464]
- 122543073: BCL2/adenovirus E1B 19 kDa protein-interacting protein 3-like [K15465]
- bcl2l13 (122559639): Bcl-2-like protein 13 [K15485]
- tfeb (122563014): transcription factor EB-like isoform X1 [K15590]
- pgam5 (122562533): serine/threonine-protein phosphatase PGAM5, mitochondrial isoform X1 [K15637; EC 3.1.3.16]
- mul1 (122540486): mitochondrial ubiquitin ligase activator of NFKB 1 [K15688; EC 2.3.2.27]
- mul1a (122556049): mitochondrial ubiquitin ligase activator of nfkb 1-A [K15688; EC 2.3.2.27]
- opa1 (122555956): dynamin-like 120 kDa protein, mitochondrial isoform X1 [K17079; EC 3.6.5.5]
- 122560268: transcription factor E2F1-like [K17454]
- tomm70 (122555302): mitochondrial import receptor subunit TOM70 [K17768]
- tomm7 (122549767): mitochondrial import receptor subunit TOM7 homolog [K17771]
- mtx2 (122551520): metaxin [K17776]
- mtx3 (122558300): metaxin [K17776]
- atg9b (122548792): autophagy-related protein 9B [K17907]
- atg9a (122551864): autophagy-related protein 9A [K17907]
- fis1 (122544363): mitochondrial fission 1 protein [K17969]
- ambra1a (122557951): activating molecule in BECN1-regulated autophagy protein 1-like isoform X1 [K17985]
- fundc1 (122555146): FUN14 domain-containing protein 1 isoform X1 [K17986]
- nbr1a (122539882): NBR1 autophagy cargo receptor a isoform X1 [K17987]
- tbc1d17 (122542134): TBC1 domain family member 17 isoform X1 [K19945]
- optn (122561868): optineurin isoform X1 [K19946]
- rabgef1 (122564058): rab5 GDP/GTP exchange factor isoform X1 [K20131]
- tbc1d15 (122559756): TBC1 domain family member 15 isoform X1 [K20168]
- si:dkey-238d18.4 (122563096): TBC1 domain family member 17 [K20168]
- 122546207: vacuolar fusion protein MON1 homolog B-like [K20195]
- mon1a (122558856): vacuolar fusion protein MON1 homolog A [K20195]
- usp15 (122559857): ubiquitin carboxyl-terminal hydrolase 15-like isoform X1 [K21343; EC 3.4.19.12]
- tax1bp1b (122549686): tax1-binding protein 1 homolog B [K21347]
- 122539753: calcium-binding and coiled-coil domain-containing protein 2-like [K21348]
- 122555938: mitofusin 1 [K21356; EC 3.6.5.-]
- ulk1b (122562503): serine/threonine-protein kinase ULK1-like isoform X1 [K21357; EC 2.7.11.1]
- cited2 (122552596): Cbp/p300-interacting transactivator 2 [K21361]
- ccz1 (122560587): vacuolar fusion protein CCZ1 homolog isoform X1 [K27045]

This pathway is Mitophagy - animal - Chiloscyllium plagiosum (whitespotted bambooshark).
KEGG pathway cpla04137
Class: Cellular Processes > Transport and catabolism
